# Purine metabolism - Ferrimonas balearica
KEGG pathway fbl00230
Organism: Ferrimonas balearica (Prokaryotes > Bacteria > other Gammaproteobacteria > Ferrimonas)
Derived from the reference map by orthology, which does not show that the pathway is active here.
Class: Metabolism > Nucleotide metabolism

De novo purine biosynthesis, PRPP + glutamine => IMP (module M00048, complete in this genome):
Step 1: 5-Phospho-alpha-D-ribose 1-diphosphate + L-Glutamine => 5-Phosphoribosylamine. 5-Phosphoribosylamine + Diphosphate + L-Glutamate <=> L-Glutamine + 5-Phospho-alpha-D-ribose 1-diphosphate + H2O (R01072, EC 2.4.2.14). Catalysed by amidophosphoribosyltransferase: Fbal_2606.
Step 2: 5-Phosphoribosylamine => 5'-Phosphoribosylglycinamide. ATP + 5-Phosphoribosylamine + Glycine <=> ADP + Orthophosphate + 5'-Phosphoribosylglycinamide (R04144, EC 6.3.4.13). Catalysed by phosphoribosylamine---glycine ligase: Fbal_0412.
Step 3: 5'-Phosphoribosylglycinamide => 5'-Phosphoribosyl-N-formylglycinamide. 10-Formyltetrahydrofolate + 5'-Phosphoribosylglycinamide <=> Tetrahydrofolate + 5'-Phosphoribosyl-N-formylglycinamide (R04325, EC 2.1.2.2). Catalysed by phosphoribosylglycinamide formyltransferase 1: Fbal_1253.
Step 4: 5'-Phosphoribosyl-N-formylglycinamide => 2-(Formamido)-N1-(5'-phosphoribosyl)acetamidine. ATP + 5'-Phosphoribosyl-N-formylglycinamide + L-Glutamine + H2O <=> ADP + Orthophosphate + 2-(Formamido)-N1-(5'-phosphoribosyl)acetamidine + L-Glutamate (R04463, EC 6.3.5.3). Catalysed by phosphoribosylformylglycinamidine synthase: Fbal_2699.
Step 5: 2-(Formamido)-N1-(5'-phosphoribosyl)acetamidine => Aminoimidazole ribotide. ATP + 2-(Formamido)-N1-(5'-phosphoribosyl)acetamidine <=> ADP + Orthophosphate + Aminoimidazole ribotide (R04208, EC 6.3.3.1). Catalysed by phosphoribosylformylglycinamidine cyclo-ligase: Fbal_1254.
Step 6: Aminoimidazole ribotide => 5-Carboxyamino-1-(5-phospho-D-ribosyl)imidazole. ATP + Aminoimidazole ribotide + HCO3- <=> ADP + Orthophosphate + 5-Carboxyamino-1-(5-phospho-D-ribosyl)imidazole (R07404, EC 6.3.4.18). Catalysed by 5-(carboxyamino)imidazole ribonucleotide synthase: Fbal_2085.
Step 7: 5-Carboxyamino-1-(5-phospho-D-ribosyl)imidazole <=> 1-(5-Phospho-D-ribosyl)-5-amino-4-imidazolecarboxylate (R07405, EC 5.4.99.18). Catalysed by 5-(carboxyamino)imidazole ribonucleotide mutase: Fbal_2084, Fbal_0029.
Step 8: 1-(5-Phospho-D-ribosyl)-5-amino-4-imidazolecarboxylate <=> 1-(5'-Phosphoribosyl)-5-amino-4-(N-succinocarboxamide)-imidazole. ATP + 1-(5-Phospho-D-ribosyl)-5-amino-4-imidazolecarboxylate + L-Aspartate <=> ADP + Orthophosphate + 1-(5'-Phosphoribosyl)-5-amino-4-(N-succinocarboxamide)-imidazole (R04591, EC 6.3.2.6). Catalysed by phosphoribosylaminoimidazole-succinocarboxamide synthase: Fbal_3297.
Step 9: 1-(5'-Phosphoribosyl)-5-amino-4-(N-succinocarboxamide)-imidazole <=> 1-(5'-Phosphoribosyl)-5-amino-4-imidazolecarboxamide. 1-(5'-Phosphoribosyl)-5-amino-4-(N-succinocarboxamide)-imidazole <=> Fumarate + 1-(5'-Phosphoribosyl)-5-amino-4-imidazolecarboxamide (R04559, EC 4.3.2.2). Catalysed by adenylosuccinate lyase: Fbal_1996.
Step 10: 1-(5'-Phosphoribosyl)-5-amino-4-imidazolecarboxamide => 1-(5'-Phosphoribosyl)-5-formamido-4-imidazolecarboxamide. 10-Formyltetrahydrofolate + 1-(5'-Phosphoribosyl)-5-amino-4-imidazolecarboxamide <=> Tetrahydrofolate + 1-(5'-Phosphoribosyl)-5-formamido-4-imidazolecarboxamide (R04560, EC 2.1.2.3). Catalysed by phosphoribosylaminoimidazolecarboxamide formyltransferase / IMP cyclohydrolase: IMP cyclohydrolase (Fbal_0414).
Step 11: 1-(5'-Phosphoribosyl)-5-formamido-4-imidazolecarboxamide <=> IMP. IMP + H2O <=> 1-(5'-Phosphoribosyl)-5-formamido-4-imidazolecarboxamide (R01127, EC 3.5.4.10). Catalysed by phosphoribosylaminoimidazolecarboxamide formyltransferase / IMP cyclohydrolase: IMP cyclohydrolase.

Guanine ribonucleotide biosynthesis, IMP => GDP,GTP (module M00050, complete in this genome):
Step 1: IMP => Xanthosine 5'-phosphate. IMP + NAD+ + H2O <=> Xanthosine 5'-phosphate + NADH + H+ (R01130, EC 1.1.1.205). Catalysed by IMP dehydrogenase: Fbal_2739.
Step 2: Xanthosine 5'-phosphate => GMP. ATP + Xanthosine 5'-phosphate + Ammonia <=> AMP + Diphosphate + GMP (R01230, EC 6.3.5.2). Catalysed by GMP synthase (glutamine-hydrolysing): Fbal_2738, Fbal_1418. Alternatively: ATP + Xanthosine 5'-phosphate + L-Glutamine + H2O <=> AMP + Diphosphate + GMP + L-Glutamate (R01231, EC 6.3.5.2). Catalysed by GMP synthase (glutamine-hydrolysing): Fbal_2738, Fbal_1418.
Step 3: GMP <=> GDP. ATP + GMP <=> ADP + GDP (R00332, EC 2.7.4.8). Catalysed by guanylate kinase: Fbal_0112.
Step 4: GDP <=> GTP. ATP + GDP <=> ADP + GTP (R00330, EC 2.7.4.6). Catalysed by nucleoside-diphosphate kinase: Fbal_2752.

Adenine ribonucleotide biosynthesis, IMP => ADP,ATP (module M00049, complete in this genome):
Step 1: IMP => N6-(1,2-Dicarboxyethyl)-AMP. GTP + IMP + L-Aspartate <=> GDP + Orthophosphate + N6-(1,2-Dicarboxyethyl)-AMP (R01135, EC 6.3.4.4). Catalysed by adenylosuccinate synthase: Fbal_0521.
Step 2: N6-(1,2-Dicarboxyethyl)-AMP => AMP. N6-(1,2-Dicarboxyethyl)-AMP <=> Fumarate + AMP (R01083, EC 4.3.2.2). Catalysed by adenylosuccinate lyase: Fbal_1996.
Step 3: AMP <=> ADP. ATP + AMP <=> 2 ADP (R00127, EC 2.7.4.3). Catalysed by adenylate kinase: Fbal_1187.
Step 4: ADP <=> ATP. ATP + NDP <=> ADP + Nucleoside triphosphate (R00331, EC 2.7.4.6). Catalysed by nucleoside-diphosphate kinase: Fbal_2752.

Deoxyribonucleotide biosynthesis, ADP/GDP/CDP/UDP => dATP/dGTP/dCTP/dUTP (module M00053, complete in this genome):
Step 1: ADP => dADP. dADP + Thioredoxin disulfide + H2O <=> Thioredoxin + ADP (R02017, EC 1.17.4.1). Catalysed by ribonucleoside-diphosphate reductase alpha chain: Fbal_1946; ribonucleoside-diphosphate reductase beta chain: Fbal_1947.
Step 2: dADP <=> dATP. ATP + dADP <=> ADP + dATP (R01137, EC 2.7.4.6). Catalysed by nucleoside-diphosphate kinase: Fbal_2752.
Step 3: New starting compound: GDP => dGDP. dGDP + Thioredoxin disulfide + H2O <=> GDP + Thioredoxin (R02019, EC 1.17.4.1). Catalysed by ribonucleoside-diphosphate reductase alpha chain: Fbal_1946; ribonucleoside-diphosphate reductase beta chain: Fbal_1947.
Step 4: dGDP <=> dGTP. ATP + dGDP <=> ADP + dGTP (R01857, EC 2.7.4.6). Catalysed by nucleoside-diphosphate kinase: Fbal_2752.
Step 5: New starting compound: CDP => dCDP. dCDP + Thioredoxin disulfide + H2O <=> Thioredoxin + CDP (R02024, EC 1.17.4.1). Catalysed by ribonucleoside-diphosphate reductase alpha chain: Fbal_1946; ribonucleoside-diphosphate reductase beta chain: Fbal_1947.
Step 6: dCDP => dCTP. ATP + dCDP <=> ADP + dCTP (R02326, EC 2.7.4.6). Catalysed by nucleoside-diphosphate kinase: Fbal_2752.
Step 7: New starting compound: UDP => dUDP. dUDP + Thioredoxin disulfide + H2O <=> Thioredoxin + UDP (R02018, EC 1.17.4.1). Catalysed by ribonucleoside-diphosphate reductase alpha chain: Fbal_1946; ribonucleoside-diphosphate reductase beta chain: Fbal_1947.
Step 8: dUDP => dUTP. ATP + dUDP <=> ADP + dUTP (R02331, EC 2.7.4.6). Catalysed by nucleoside-diphosphate kinase: Fbal_2752.

Adenine ribonucleotide degradation, AMP => Urate (module M00958, partly present):
Step 1: AMP => IMP. Reaction R00181. No gene is listed for this step.
Step 2: IMP => Inosine. IMP + H2O <=> Inosine + Orthophosphate (R01126, EC 3.1.3.5). Catalysed by 5'-nucleotidase: Fbal_1250; 5'/3'-nucleotidase: 5'-nucleotidase (Fbal_0850).
Step 3: From the substrate of step 1: AMP => Adenosine. AMP + H2O <=> Adenosine + Orthophosphate (R00183, EC 3.1.3.5). Catalysed by 5'-nucleotidase: Fbal_1250; 5'/3'-nucleotidase: 5'-nucleotidase.
Step 4: Adenosine => Inosine. Adenosine + H2O <=> Inosine + Ammonia (R01560, EC 3.5.4.4). Catalysed by adenosine deaminase: Fbal_2181; purine-nucleoside/S-methyl-5'-thioadenosine phosphorylase / adenosine deaminase: Fbal_0801.
Step 5: Inosine <=> Hypoxanthine. Inosine + Orthophosphate <=> Hypoxanthine + alpha-D-Ribose 1-phosphate (R01863, EC 2.4.2.1). Catalysed by purine-nucleoside phosphorylase: Fbal_1222; purine-nucleoside phosphorylase: Fbal_2854, Fbal_2102; purine-nucleoside/S-methyl-5'-thioadenosine phosphorylase / adenosine deaminase: Fbal_0801.
Step 6: Hypoxanthine => Xanthine. Reaction R01768 or R01769. No gene is listed for this step.
Step 7: Xanthine => Urate. Reaction R02103 or R02107. No gene is listed for this step.

Guanine ribonucleotide degradation, GMP => Urate (module M00959, partly present):
Step 1: GMP => Guanosine. GMP + H2O <=> Guanosine + Orthophosphate (R01227, EC 3.1.3.5). Catalysed by 5'-nucleotidase: Fbal_1250; 5'/3'-nucleotidase: 5'-nucleotidase.
Step 2: Guanosine <=> Guanine. Guanosine + Orthophosphate <=> Guanine + alpha-D-Ribose 1-phosphate (R02147, EC 2.4.2.1). Catalysed by purine-nucleoside phosphorylase: Fbal_1222; purine-nucleoside phosphorylase: Fbal_2854, Fbal_2102; purine-nucleoside/S-methyl-5'-thioadenosine phosphorylase / adenosine deaminase: Fbal_0801.
Step 3: Guanine => Xanthine. Guanine + H2O <=> Xanthine + Ammonia (R01676, EC 3.5.4.3). Catalysed by guanine deaminase: Fbal_1320.
Step 4: Xanthine => Urate. Reaction R02103 or R02107. No gene is listed for this step.

Further reactions:
  D-Ribose 5-phosphate => 5-Phospho-alpha-D-ribose 1-diphosphate. ATP + D-Ribose 5-phosphate <=> AMP + 5-Phospho-alpha-D-ribose 1-diphosphate (R01049, EC 2.7.6.1). Catalysed by ribose-phosphate pyrophosphokinase: Fbal_2829.
  1-(5'-Phosphoribosyl)-5-amino-4-imidazolecarboxamide <=> 5-Amino-4-imidazolecarboxyamide. 1-(5'-Phosphoribosyl)-5-amino-4-imidazolecarboxamide + Diphosphate <=> 5-Amino-4-imidazolecarboxyamide + 5-Phospho-alpha-D-ribose 1-diphosphate (R04378, EC 2.4.2.7). Catalysed by adenine phosphoribosyltransferase: Fbal_1180.
  AMP => Adenine. AMP + H2O <=> Adenine + D-Ribose 5-phosphate (R00182, EC 3.2.2.4). Catalysed by pyrimidine/purine-5'-nucleotide nucleosidase: Fbal_2807.
  Adenine => Hypoxanthine. Adenine + H2O <=> Hypoxanthine + Ammonia (R01244, EC 3.5.4.2). Catalysed by adenine deaminase: Fbal_3126.
  Hypoxanthine => IMP. IMP + Diphosphate <=> Hypoxanthine + 5-Phospho-alpha-D-ribose 1-diphosphate (R01132, EC 2.4.2.8). Catalysed by hypoxanthine phosphoribosyltransferase: Fbal_0584.
  Adenine <=> Deoxyadenosine. Deoxyadenosine + Orthophosphate <=> Adenine + 2-Deoxy-D-ribose 1-phosphate (R02557, EC 2.4.2.1). Catalysed by purine-nucleoside phosphorylase: Fbal_1222; purine-nucleoside phosphorylase: Fbal_2854, Fbal_2102.
  dAMP <=> dADP. ATP + dAMP <=> ADP + dADP (R01547, EC 2.7.4.3). Catalysed by adenylate kinase: Fbal_1187.
  dAMP <=> Deoxyadenosine. dAMP + H2O <=> Deoxyadenosine + Orthophosphate (R02088, EC 3.1.3.5, 3.1.3.89). Catalysed by 5'-nucleotidase: Fbal_1250; 5'/3'-nucleotidase: 5'-nucleotidase; 5'-deoxynucleotidase: Fbal_0710, Fbal_2374.
  Deoxyadenosine => Deoxyinosine. Deoxyadenosine + H2O <=> Deoxyinosine + Ammonia (R02556, EC 3.5.4.4). Catalysed by adenosine deaminase: Fbal_2181.
  Deoxyinosine <=> Hypoxanthine. Deoxyinosine + Orthophosphate <=> Hypoxanthine + 2-Deoxy-D-ribose 1-phosphate (R02748, EC 2.4.2.1). Catalysed by purine-nucleoside phosphorylase: Fbal_1222; purine-nucleoside phosphorylase: Fbal_2854, Fbal_2102.
  AMP <=> Adenine. AMP + Diphosphate <=> Adenine + 5-Phospho-alpha-D-ribose 1-diphosphate (R00190, EC 2.4.2.7). Catalysed by adenine phosphoribosyltransferase: Fbal_1180.
  Inosine <=> IMP. ATP + Inosine <=> ADP + IMP (R01131, EC 2.7.1.73). Catalysed by inosine kinase: Fbal_1200, Fbal_1201.
  Adenosine <=> Adenine. Adenosine + Orthophosphate <=> Adenine + alpha-D-Ribose 1-phosphate (R01561, EC 2.4.2.1). Catalysed by purine-nucleoside phosphorylase: Fbal_1222; purine-nucleoside phosphorylase: Fbal_2854, Fbal_2102; purine-nucleoside/S-methyl-5'-thioadenosine phosphorylase / adenosine deaminase: Fbal_0801.
  Xanthine => Xanthosine 5'-phosphate. Xanthosine 5'-phosphate + Diphosphate <=> Xanthine + 5-Phospho-alpha-D-ribose 1-diphosphate (R02142, EC 2.4.2.22, 2.4.2.8). Catalysed by hypoxanthine phosphoribosyltransferase: Fbal_0584; xanthine phosphoribosyltransferase: Fbal_2728.
  Xanthosine 5'-phosphate => Xanthosine. Xanthosine 5'-phosphate + H2O <=> Xanthosine + Orthophosphate (R02719, EC 3.1.3.5). Catalysed by 5'-nucleotidase: Fbal_1250; 5'/3'-nucleotidase: 5'-nucleotidase.
  Xanthosine <=> Xanthine. Xanthosine + Orthophosphate <=> Xanthine + alpha-D-Ribose 1-phosphate (R02297, EC 2.4.2.1). Catalysed by purine-nucleoside phosphorylase: Fbal_1222; purine-nucleoside phosphorylase: Fbal_2854, Fbal_2102.
  P1,P4-Bis(5'-adenosyl)tetraphosphate => ADP. P1,P4-Bis(5'-adenosyl)tetraphosphate + H2O <=> 2 ADP (R00125, EC 3.6.1.41). Catalysed by bis(5'-nucleosyl)-tetraphosphatase (symmetrical): Fbal_3364.
  ATP => AMP. ATP + H2O <=> AMP + Diphosphate (R00087, EC 3.6.1.9). Catalysed by nucleoside triphosphate diphosphatase: Fbal_0843.
  ATP => 3',5'-Cyclic AMP. ATP <=> 3',5'-Cyclic AMP + Diphosphate (R00089, EC 4.6.1.1). Catalysed by adenylate cyclase: Fbal_0712; adenylate cyclase, class 1: Fbal_3692.
  3',5'-Cyclic AMP => AMP. 3',5'-Cyclic AMP + H2O <=> AMP (R00191, EC 3.1.4.53). Catalysed by 3',5'-cyclic-AMP phosphodiesterase: Fbal_3284.
  ATP => dATP. ATP + Formate <=> dATP + CO2 + H2O (R11634, EC 1.1.98.6). Catalysed by ribonucleoside-triphosphate reductase (formate): Fbal_1820.
  GMP => IMP. IMP + Ammonia + NADP+ <=> GMP + NADPH + H+ (R01134, EC 1.7.1.7). Catalysed by GMP reductase: Fbal_0005.
  GMP <=> Guanosine. ATP + Guanosine <=> ADP + GMP (R01228, EC 2.7.1.73). Catalysed by inosine kinase: Fbal_1200, Fbal_1201.
  Guanine => GMP. GMP + Diphosphate <=> Guanine + 5-Phospho-alpha-D-ribose 1-diphosphate (R01229, EC 2.4.2.22, 2.4.2.8). Catalysed by hypoxanthine phosphoribosyltransferase: Fbal_0584; xanthine phosphoribosyltransferase: Fbal_2728.
  dGTP => dGMP. dGTP + H2O <=> dGMP + Diphosphate (R01855, EC 3.6.1.-). Catalysed by XTP/dITP diphosphohydrolase: Fbal_2948.
  dGMP <=> Deoxyguanosine. dGMP + H2O <=> Deoxyguanosine + Orthophosphate (R01968, EC 3.1.3.5, 3.1.3.89). Catalysed by 5'-nucleotidase: Fbal_1250; 5'/3'-nucleotidase: 5'-nucleotidase; 5'-deoxynucleotidase: Fbal_0710, Fbal_2374.
  dGMP <=> dGDP. ATP + dGMP <=> ADP + dGDP (R02090, EC 2.7.4.8). Catalysed by guanylate kinase: Fbal_0112.
  N6-Succino-2-amino-2'-deoxyadenylate => dZMP. N6-Succino-2-amino-2'-deoxyadenylate <=> dZMP + Fumarate (R12851, EC 4.3.2.2). Catalysed by adenylosuccinate lyase: Fbal_1996.
  dZMP => dZDP. dZMP + ATP <=> dZDP + ADP (R12852, EC 2.7.4.8). Catalysed by guanylate kinase: Fbal_0112.
  dZDP => dZTP. dZDP + ATP <=> dZTP + ADP (R12853, EC 2.7.4.6). Catalysed by nucleoside-diphosphate kinase: Fbal_2752.
  Deoxyguanosine <=> Guanine. Deoxyguanosine + Orthophosphate <=> Guanine + 2-Deoxy-D-ribose 1-phosphate (R01969, EC 2.4.2.1). Catalysed by purine-nucleoside phosphorylase: Fbal_1222; purine-nucleoside phosphorylase: Fbal_2854, Fbal_2102.
  dGTP => Deoxyguanosine. dGTP + H2O <=> Deoxyguanosine + Triphosphate (R01856, EC 3.1.5.1). Catalysed by dGTPase: Fbal_2375.
  GTP => GMP. GTP + H2O <=> GMP + Diphosphate (R00426, EC 3.6.1.9). Catalysed by nucleoside triphosphate diphosphatase: Fbal_0843.
  GTP => Guanosine 3'-diphosphate 5'-triphosphate. ATP + GTP <=> AMP + Guanosine 3'-diphosphate 5'-triphosphate (R00429, EC 2.7.6.5). Catalysed by GTP pyrophosphokinase: Fbal_0842; GTP diphosphokinase / guanosine-3',5'-bis(diphosphate) 3'-diphosphatase: Fbal_0110; GTP pyrophosphokinase: Fbal_2028.
  Guanosine 3'-diphosphate 5'-triphosphate <=> Guanosine 3',5'-bis(diphosphate). Guanosine 3'-diphosphate 5'-triphosphate + H2O <=> Guanosine 3',5'-bis(diphosphate) + Orthophosphate (R03409, EC 3.6.1.11, 3.6.1.40). Catalysed by exopolyphosphatase / guanosine-5'-triphosphate,3'-diphosphate pyrophosphatase: Fbal_2794, Fbal_3562.
  Guanosine 3',5'-bis(diphosphate) <=> GDP. Guanosine 3',5'-bis(diphosphate) + H2O <=> GDP + Diphosphate (R00336, EC 3.1.7.2). Catalysed by GTP diphosphokinase / guanosine-3',5'-bis(diphosphate) 3'-diphosphatase: Fbal_0110.
  GTP => 3',5'-Cyclic GMP. GTP <=> 3',5'-Cyclic GMP + Diphosphate (R00434, EC 4.6.1.1). Catalysed by adenylate cyclase: Fbal_0712; adenylate cyclase, class 1: Fbal_3692.
  GTP => dGTP. GTP + Formate <=> dGTP + CO2 + H2O (R11633, EC 1.1.98.6). Catalysed by ribonucleoside-triphosphate reductase (formate): Fbal_1820.
  ITP => IDP. ITP + H2O <=> IDP + Orthophosphate (R00719, EC 3.6.1.73). Catalysed by inosine/xanthosine triphosphatase: Fbal_3327.
  IDP <=> ITP. ATP + IDP <=> ADP + ITP (R00722, EC 2.7.4.6). Catalysed by nucleoside-diphosphate kinase: Fbal_2752.
  ITP => IMP. ITP + H2O <=> IMP + Diphosphate (R00720, EC 3.6.1.66). Catalysed by XTP/dITP diphosphohydrolase: Fbal_2948; nucleoside triphosphate diphosphatase: Fbal_0843.
  ADP-ribose => D-Ribose 5-phosphate. ADP-ribose + H2O <=> AMP + D-Ribose 5-phosphate (R01054, EC 3.6.1.13, 3.6.1.-). Catalysed by ADP-ribose diphosphatase: Fbal_3286; ADP compounds hydrolase: Fbal_0225.
  alpha-D-Ribose 1-phosphate <=> D-Ribose 5-phosphate (R01057, EC 5.4.2.2, 5.4.2.7). Catalysed by phosphoglucomutase: Fbal_2366; phosphopentomutase: Fbal_2855.
  XTP => Xanthosine 5'-phosphate. XTP + H2O <=> Xanthosine 5'-phosphate + Diphosphate (R02720, EC 3.6.1.66). Catalysed by XTP/dITP diphosphohydrolase: Fbal_2948.
  dIDP <=> dITP. ATP + dIDP <=> ADP + dITP (R03530, EC 2.7.4.6). Catalysed by nucleoside-diphosphate kinase: Fbal_2752.
  dITP => 2'-Deoxyinosine 5'-phosphate. dITP + H2O <=> 2'-Deoxyinosine 5'-phosphate + Diphosphate (R03531, EC 3.6.1.66). Catalysed by XTP/dITP diphosphohydrolase: Fbal_2948.
  2',3'-Cyclic AMP => 3'-AMP. 2',3'-Cyclic AMP + H2O <=> 3'-AMP (R03537, EC 3.1.4.16). Catalysed by 2',3'-cyclic-nucleotide 2'-phosphodiesterase / 3'-nucleotidase: Fbal_1345.
  3'-AMP => Adenosine. 3'-AMP + H2O <=> Adenosine + Orthophosphate (R01562, EC 3.1.3.6). Catalysed by 2',3'-cyclic-nucleotide 2'-phosphodiesterase / 3'-nucleotidase: Fbal_1345; 5'/3'-nucleotidase: 5'-nucleotidase.
  2',3'-Cyclic GMP => Guanosine 3'-phosphate. 2',3'-Cyclic GMP + H2O <=> Guanosine 3'-phosphate (R05135, EC 3.1.4.16). Catalysed by 2',3'-cyclic-nucleotide 2'-phosphodiesterase / 3'-nucleotidase: Fbal_1345.
  Guanosine 3'-phosphate => Guanosine. Guanosine 3'-phosphate + H2O <=> Guanosine + Orthophosphate (R02148, EC 3.1.3.6). Catalysed by 2',3'-cyclic-nucleotide 2'-phosphodiesterase / 3'-nucleotidase: Fbal_1345; 5'/3'-nucleotidase: 5'-nucleotidase.
  Sulfate => Adenylyl sulfate. ATP + Sulfate <=> Diphosphate + Adenylyl sulfate (R00529, EC 2.7.7.4). Catalysed by sulfate adenylyltransferase subunit 1: Fbal_1108; sulfate adenylyltransferase subunit 2: Fbal_1107.
  Adenylyl sulfate => 3'-Phosphoadenylyl sulfate. ATP + Adenylyl sulfate <=> ADP + 3'-Phosphoadenylyl sulfate (R00509, EC 2.7.1.25). Catalysed by adenylylsulfate kinase: Fbal_1110.

Modules complete in this genome:
  De novo purine biosynthesis, PRPP + glutamine => IMP (M00048)
  Adenine ribonucleotide biosynthesis, IMP => ADP,ATP (M00049)
  Guanine ribonucleotide biosynthesis, IMP => GDP,GTP (M00050)
  Deoxyribonucleotide biosynthesis, ADP/GDP/CDP/UDP => dATP/dGTP/dCTP/dUTP (M00053)
  PRPP biosynthesis, ribose-5P => PRPP (M00005)
